EMBL GEMs Amphibacillus jilinensis Y1: Glycine and Serine Metabolism
Organism: Amphibacillus jilinensis Y1
8 reactions and 10 genes.
The model file names no subsystems; reactions are grouped by the subsystem or pathway that their identifiers have in BiGG, VMH, KEGG or MetaCyc, so a group may be only a fragment of its pathway.

1. D-serine dehydrogenase
   NADP+ + D-Serine <-> 2-Aminomalonate semialdehyde + H+ + NADPH  (cytosol)
   Genes: WP_017472770.1

2. L-serine dehydrogenase, EC 1.1.1.276
   NADP+ + L-Serine <-> 2-Aminomalonate semialdehyde + H+ + NADPH  (cytosol)
   Genes: WP_017472770.1

3. Glycerate kinase, EC 2.7.1.31
   ATP + (R)-Glycerate -> D-Glycerate 2-phosphate + ADP + H+  (cytosol)
   Genes: WP_017470968.1

4. Phosphoglycerate dehydrogenase, EC 1.1.1.95
   3-Phospho-D-glycerate + NAD+ -> 3-Phosphohydroxypyruvate + H+ + NADH  (cytosol)
   Genes: WP_017471569.1 or WP_017472020.1

5. Phosphoserine transaminase, EC 2.6.1.52
   3-Phosphohydroxypyruvate + L-Glutamate -> 2-Oxoglutarate + O-Phospho-L-serine  (cytosol)
   Genes: WP_017471249.1

6. Phosphoserine phosphatase (L-serine), EC 3.1.3.3
   H2O + O-Phospho-L-serine -> Phosphate + L-Serine  (cytosol)
   Genes: WP_017473769.1 or WP_017473785.1

7. Glycine hydroxymethyltransferase, reversible, EC 2.1.2.1
   L-Serine + 5,6,7,8-Tetrahydrofolate <-> Glycine + H2O + 5,10-Methylenetetrahydrofolate  (cytosol)
   Genes: WP_017471042.1

8. L-serine deaminase, EC 4.3.1.19
   L-Serine -> Ammonium + Pyruvate  (cytosol)
   Genes: WP_017471848.1 and WP_017471849.1

Genes: WP_017472770.1, WP_017471042.1, WP_017470968.1, WP_017471569.1, WP_017472020.1, WP_017471249.1, WP_017473769.1, WP_017473785.1, WP_017471848.1, WP_017471849.1